Pathway: Secondary bile acid biosynthesis - Arcobacter acticola
KEGG pathway paco00121
Organism: Arcobacter acticola (Prokaryotes > Bacteria > Campylobacterota > Arcobacter)
Derived from the reference map by orthology, which does not show that the pathway is active here.
Class: Metabolism > Lipid metabolism

Genes
AACT_1128: short-chain dehydrogenase/reductase [K00076; EC 1.1.1.159]
